Organism: Mus musculus (translated from human by orthology)
Evidence: text mining, prediction, high-throughput screens or automatic expansion of pathway diagrams; not curated as such by hand

Text-mined or predicted regulation:
1. Transcription factors without a cited paper, each regulates transcription of [this gene product]: Batf [ENCODE-distal]; Cebpa, Ctcf, Foxa1 [PAZAR, DoRothEA confidence D]

Target: Gbp4
Identifier: A4UUI3
Protein name: Guanylate-binding protein 4